Organism: Amycolatopsis rhizosphaerae. Proteins placed by automatic annotation (unreviewed entries).

Sub-pathway: L-kynurenine from L-tryptophan
Step 1 of 2: tryptophan 2,3-dioxygenase (EC 1.13.11.11). Genes: kynA (FNH05_36915, A0A557ZUH1)
  L-tryptophan + O2 = N-formyl-L-kynurenine [RHEA:24536]

Pathway: L-tryptophan degradation via kynurenine pathway (amino-acid degradation) in Amycolatopsis rhizosphaerae.
